Pathway: Ubiquinone and other terpenoid-quinone biosynthesis - Candidatus Nitrospira allomarina
KEGG pathway nall00130
Organism: Candidatus Nitrospira allomarina (Prokaryotes > Bacteria > Nitrospirota > Nitrospira)
Genes are placed on KEGG's reference pathway by orthology. The organism may not use every step.
Class: Metabolism > Metabolism of cofactors and vitamins

Ubiquinone (UQ), also called coenzyme Q, and plastoquinone (PQ) are electron carriers in oxidative phosphorylation and photosynthesis, respectively. The quinoid nucleus of ubiquinone is derived from the shikimate pathway; 4-hydroxybenzoate is directly formed from chorismate in bacteria, while it can be formed from either chorismate or tyrosine in yeast. The following biosynthesis of terpenoid moiety involves reactions of prenylation, decarboxylation, and three hydroxylations alternating with three methylations. The order of these reactions are somewhat different between bacteria and yeast. Phylloquinone (vitamin K1), menaquinone (vitamin K2), and tocopherol (vitamin E) are fat-soluble vitamins. Phylloquinone is a compound present in all photosynthetic plants serving as a cofactor for photosystem I-mediated electron transport. Menaquinone is an obligatory component of the electron-transfer pathway in bacteria.

## Reactions
2-Succinyl-5-enolpyruvyl-6-hydroxy-3-cyclohexene-1-carboxylate => (1R,6R)-6-Hydroxy-2-succinylcyclohexa-2,4-diene-1-carboxylate. 2-Succinyl-5-enolpyruvyl-6-hydroxy-3-cyclohexene-1-carboxylate <=> (1R,6R)-6-Hydroxy-2-succinylcyclohexa-2,4-diene-1-carboxylate + Pyruvate (R08166, EC 4.2.99.20). Catalysed by 2-succinyl-6-hydroxy-2,4-cyclohexadiene-1-carboxylate synthase: PP769_08060.
4-Hydroxybenzoate + all-trans-Polyprenyl diphosphate => 4-Hydroxy-3-polyprenylbenzoate. all-trans-Polyprenyl diphosphate + 4-Hydroxybenzoate <=> 4-Hydroxy-3-polyprenylbenzoate + Diphosphate (R05000, EC 2.5.1.39). Catalysed by 4-hydroxybenzoate polyprenyltransferase: ubiA (PP769_06305).
2-Methoxy-6-all-trans-polyprenyl-1,4-benzoquinol => 5-Methoxy-2-methyl-3-(all-trans-polyprenyl)benzene-1,4-diol. S-Adenosyl-L-methionine + 2-Methoxy-6-all-trans-polyprenyl-1,4-benzoquinol <=> S-Adenosyl-L-homocysteine + 5-Methoxy-2-methyl-3-(all-trans-polyprenyl)benzene-1,4-diol (R09737, EC 2.1.1.201). Catalysed by demethylmenaquinone methyltransferase / 2-methoxy-6-polyprenyl-1,4-benzoquinol methylase: ubiE (PP769_04640).
Demethylmenaquinol => Menaquinol. Demethylmenaquinol + S-Adenosyl-L-methionine <=> Menaquinol + S-Adenosyl-L-homocysteine (R09736, EC 2.1.1.163). Catalysed by demethylmenaquinone methyltransferase / 2-methoxy-6-polyprenyl-1,4-benzoquinol methylase: ubiE.
Phylloquinone => Phylloquinol. Phylloquinone + NADH + H+ <=> Phylloquinol + NAD+ (R03816, EC 1.6.5.2). Catalysed by NAD(P)H dehydrogenase (quinone): PP769_07780.
Menaquinone => Menaquinol. Menaquinone + H+ + NADH <=> Menaquinol + NAD+ (R02964, EC 1.6.5.2). Catalysed by NAD(P)H dehydrogenase (quinone): PP769_07780.
2-Polyprenyl-6-methoxy-1,4-benzoquinone + S-Adenosyl-L-methionine <=> 2-Polyprenyl-3-methyl-6-methoxy-1,4-benzoquinone + S-Adenosyl-L-homocysteine (R08774). Catalysed by demethylmenaquinone methyltransferase / 2-methoxy-6-polyprenyl-1,4-benzoquinol methylase: ubiE.
